Protein glycosylation in Haloarcula rubripromontorii

Class: Protein modification. Proteins placed by automatic annotation (unreviewed entries).

Other members. Genes: AMS69_16390 (A0A0M9AJW2), AMS69_01890 (A0A0M9AP52), AMS69_02830 (A0A0M9APG7)
